# Protein modification > acetylation > NatC N-terminal acetylase complex > auxiliary component NAA35

Organism: Spirodela polyrhiza
Source: MapMan bin assignment (PLAZA 5.0)

Genes assigned to this bin (2):
- Spipo5G0033200
- Spipo5G0033300

Identifier: 18.2.3.2
Parent bin: Protein modification > acetylation > NatC N-terminal acetylase complex
